A KEGG organism pathway
Organism: Bergeyella cardium (Prokaryotes > Bacteria > Bacteroidota > Bergeyella)
Projected from a reference pathway through KEGG orthologs, so not all of it need apply to this organism.

[Reaction sequence 1]
1) L-Serine => O-Acetyl-L-serine. L-Serine + Acetyl-CoA <=> O-Acetyl-L-serine + CoA (R00586, EC 2.3.1.30). Catalysed by serine O-acetyltransferase: DBX24_05940, DBX24_06780.
2) O-Acetyl-L-serine + Hydrogen sulfide => L-Cysteine. O-Acetyl-L-serine + Hydrogen sulfide <=> L-Cysteine + Acetate (R00897, EC 2.5.1.47). Catalysed by cysteine synthase: cysK (DBX24_05945).

[Further reactions]
  Sulfate <=> Adenylyl sulfate. ATP + Sulfate <=> Diphosphate + Adenylyl sulfate (R00529, EC 2.7.7.4). Catalysed by sulfate adenylyltransferase subunit 1: DBX24_06170; sulfate adenylyltransferase subunit 2: cysD (DBX24_06175).
  3'-Phosphoadenylyl sulfate => Sulfite. Thioredoxin + 3'-Phosphoadenylyl sulfate <=> Thioredoxin disulfide + Sulfite + Adenosine 3',5'-bisphosphate (R02021, EC 1.8.4.8). Catalysed by phosphoadenosine phosphosulfate reductase: DBX24_06180.
  Sulfite <=> Hydrogen sulfide. Hydrogen sulfide + 3 NADP+ + 3 H2O <=> Sulfite + 3 NADPH + 3 H+ (R00858, EC 1.8.1.2). Catalysed by sulfite reductase (NADPH) flavoprotein alpha-component: DBX24_04135.
  3'-Phosphoadenylyl sulfate => Adenylyl sulfate. 3'-Phosphoadenylyl sulfate + H2O <=> Adenylyl sulfate + Orthophosphate (R00508, EC 3.1.3.7). Catalysed by bifunctional oligoribonuclease and PAP phosphatase NrnA: DBX24_07170.
  Thiosulfate => Sulfite. Thiosulfate + Cyanide ion <=> Sulfite + Thiocyanate (R01931, EC 2.8.1.1). Catalysed by thiosulfate sulfurtransferase: DBX24_00460, DBX24_06145.

[Compounds on the reference map, across all species]
Acetate; Succinate; 3'-Phosphoadenylyl sulfate; Adenosine 3',5'-bisphosphate; Sulfate; L-Serine; L-Methionine; Acetaldehyde; Sulfur; Sulfite; L-Cysteine; L-Homocysteine; Propanoate; Adenylyl sulfate; Taurine; L-Homoserine; Hydrogen sulfide; Thiosulfate; Methanethiol; Acrylic acid; Dimethyl sulfide; Propenoyl-CoA; O-Acetyl-L-serine; 3-Hydroxypropanoate; O-Succinyl-L-homoserine; 4-Methylthio-2-oxobutanoic acid; Trithionate; Tetrathionate; S-Methyl-L-methionine; 2-(Methylthio)ethanesulfonate; S,S-Dimethyl-beta-propiothetin; 3-(Methylthio)propanoate; Dimethyl sulfone; Dimethyl sulfoxide; Methanesulfonic acid; Alkanesulfonate; S-Sulfanylglutathione; Polysulfide; 3-(Methylthio)propanoyl-CoA; 3-(Methylthio)acryloyl-CoA; (2R)-2-Hydroxy-4-(methylsulfanyl)butanoate; (2R)-4-(Dimethylsulfaniumyl)-2-hydroxybutanoate; Protein-trisulfide; 3-Aminopropyl(dimethyl)sulfanium; 3-Dimethylsulfoniopropionaldehyde

Name of this pathway: Sulfur metabolism - Bergeyella cardium
KEGG pathway bcad00920
Class: Metabolism > Energy metabolism

Sulfur is an essential element for life and the metabolism of organic sulfur compounds plays an important role in the global sulfur cycle. Sulfur occurs in various oxidation states ranging from +6 in sulfate to -2 in sulfide (H2S). Sulfate reduction can occur in both an energy consuming assimilatory pathway and an energy producing dissimilatory pathway. The assimilatory pathway, which is found in a wide range of organisms, produces reduced sulfur compounds for the biosynthesis of S-containing amino acids and does not lead to direct excretion of sulfide. In the dissimilatory pathway, which is restricted to obligatory anaerobic bacterial and archaeal lineages, sulfate (or sulfur) is the terminal electron acceptor of the respiratory chain producing large quantities of inorganic sulfide. Both pathways start from the activation of sulfate by reaction with ATP to form adenylyl sulfate (APS). In the assimilatory pathway APS is converted to 3'-phosphoadenylyl sulfate (PAPS) and then reduced to sulfite, and sulfite is further reduced to sulfide by the assimilatory sulfite reductase. In the dissimilatory pathway APS is directly reduced to sulfite, and sulfite is further reduced to sulfide by the dissimilatory sulfite reductase. The capacity for oxidation of sulfur is quite widespread among bacteria and archaea, comprising phototrophs and chemolithoautotrophs. The SOX (sulfur-oxidation) system is a well-known sulfur oxidation pathway and is found in both photosynthetic and non-photosynthetic sulfur-oxidizing bacteria. Green sulfur bacteria and purple sulfur bacteria carry out anoxygenic photosynthesis with reduced sulfur compounds such as sulfide and elemental sulfur, as well as thiosulfate (in some species with the SOX system), as the electron donor for photoautotrophic growth. In some chemolithoautotrophic sulfur oxidizers (such as Thiobacillus denitrificans), it has been suggested that dissimilatory sulfur reduction enzymes operate in the reverse direction, forming a sulfur oxidation pathway from sulfite to APS and then to sulfate.

[Modules complete in this genome]
  Cysteine biosynthesis, serine => cysteine (M00021)

[Related pathways]
  Glycine, serine and threonine metabolism; Cysteine and methionine metabolism; Propanoate metabolism; Methane metabolism; Other carbon fixation pathways
